UMP biosynthesis via de novo pathway in Clostridium collagenovorans DSM 3089

Class: Pyrimidine metabolism. Proteins placed by automatic annotation (unreviewed entries).

Sub-pathway: (S)-dihydroorotate from bicarbonate
Step 1 of 3: carbamoyl-phosphate synthase (glutamine-hydrolyzing) (EC 6.3.5.5); glutaminase (EC 3.5.1.2). Genes: carA (SAMN02745196_01760, A0A1M5WPY4)
  hydrogencarbonate + L-glutamine + 2 ATP + H2O = carbamoyl phosphate + L-glutamate + 2 ADP + phosphate + 2 H(+) [RHEA:18633]
  L-glutamine + H2O = L-glutamate + NH4(+) [RHEA:15889]
Step 1 of 3: carbamoyl-phosphate synthase (glutamine-hydrolyzing) (EC 6.3.5.5); carbamoyl-phosphate synthase (ammonia) (EC 6.3.4.16). Genes: carB (SAMN02745196_01761, A0A1M5WNH6)
  hydrogencarbonate + L-glutamine + 2 ATP + H2O = carbamoyl phosphate + L-glutamate + 2 ADP + phosphate + 2 H(+) [RHEA:18633]
  hydrogencarbonate + NH4(+) + 2 ATP = carbamoyl phosphate + 2 ADP + phosphate + 2 H(+) [RHEA:18029]
Step 2 of 3: aspartate carbamoyltransferase (EC 2.1.3.2). Genes: pyrB (SAMN02745196_00570, A0A1M5TGC6)
  carbamoyl phosphate + L-aspartate = N-carbamoyl-L-aspartate + phosphate + H(+) [RHEA:20013]
Step 3 of 3: dihydroorotase (EC 3.5.2.3). Genes: pyrC (SAMN02745196_00572, A0A1M5TG85)
  (S)-dihydroorotate + H2O = N-carbamoyl-L-aspartate + H(+) [RHEA:24296]

Sub-pathway: orotate from (S)-dihydroorotate (NAD(+) route)
Step 1 of 1: dihydroorotate dehydrogenase (NAD(+)) (EC 1.3.1.14). Genes: pyrD (SAMN02745196_00575, A0A1M5TGN2)
  (S)-dihydroorotate + NAD(+) = orotate + NADH + H(+) [RHEA:13513]
  (S)-dihydroorotate + A = orotate + AH2 [RHEA:18073]

Sub-pathway: UMP from orotate
Step 1 of 2: orotate phosphoribosyltransferase (EC 2.4.2.10). Genes: pyrE (SAMN02745196_02361, A0A1M5XPL0)
  orotidine 5'-phosphate + diphosphate = orotate + 5-phospho-alpha-D-ribose 1-diphosphate [RHEA:10380]
Step 2 of 2: orotidine-5'-phosphate decarboxylase (EC 4.1.1.23). Genes: pyrF (SAMN02745196_00573, A0A1M5TGF8)
  orotidine 5'-phosphate + H(+) = UMP + CO2 [RHEA:11596]

Not placed at a step:
Other members. Genes: pyrK (SAMN02745196_00574, A0A1M5TGP3)
